Organism: Candidatus [Bacteroides] periocalifornicus. Proteins placed by automatic annotation (unreviewed entries).

Sub-pathway: (S)-tetrahydrodipicolinate from L-aspartate
Step 1 of 4: aspartate kinase (EC 2.7.2.4). Genes: AL399_04495 (A0A0Q4B6Y0)
  L-aspartate + ATP = 4-phospho-L-aspartate + ADP [RHEA:23776]
Step 2 of 4: aspartate-semialdehyde dehydrogenase (EC 1.2.1.11). Genes: asd (AL399_07825, A0A0Q4B588)
  L-aspartate 4-semialdehyde + phosphate + NADP(+) = 4-phospho-L-aspartate + NADPH + H(+) [RHEA:24284]
Step 3 of 4: 4-hydroxy-tetrahydrodipicolinate synthase (EC 4.3.3.7). Genes: dapA (AL399_01540, A0A0Q4AZE4)
  L-aspartate 4-semialdehyde + pyruvate = (2S,4S)-4-hydroxy-2,3,4,5-tetrahydrodipicolinate + H2O + H(+) [RHEA:34171]

Sub-pathway: DL-2,6-diaminopimelate from LL-2,6-diaminopimelate
Step 1 of 1: diaminopimelate epimerase (EC 5.1.1.7). Genes: dapF (AL399_02325, A0A0Q4B8P0)
  (2S,6S)-2,6-diaminopimelate = meso-2,6-diaminopimelate [RHEA:15393]

Pathway: L-lysine biosynthesis via DAP pathway (amino-acid biosynthesis) in Candidatus [Bacteroides] periocalifornicus.
